Organism: Cyanidioschyzon merolae
Source: MapMan bin assignment (Mercator4 X4, Ensembl Plants 39)

Genes assigned to this bin (3):
- CYME_CMS056C (CTP:phosphatidate cytidylyltransferase, phosphatidate cytidylyltransferase)
- CYME_CMM311C (probable phosphatidate cytidylyltransferase)
- CYME_CMN215C (phosphatidate cytidylyltransferase)

MapMan bin: Lipid metabolism > glycerolipid synthesis > phosphatidylglycerol > CDP-diacylglycerol synthase
Identifier: 5.2.5.1
Parent bin: Lipid metabolism > glycerolipid synthesis > phosphatidylglycerol
